Protein processing in endoplasmic reticulum - Yarrowia lipolytica
KEGG pathway yli04141
Organism: Yarrowia lipolytica (Eukaryotes > Fungi > Ascomycetes > Dipodascomycetes)
Projected from a reference pathway through KEGG orthologs, so not all of it need apply to this organism.
Class: Genetic Information Processing > Folding, sorting and degradation

Interactions and regulation (reference wiring, genes placed by orthology):
- Key: -> activation, -| inhibition, => induced expression, =| repressed expression, --- binding, -+- dissociation, ..> indirect effect, -/- lost interaction, ... state change.
- YALI0F30151g [SEC13]/YALI0E30635g [SEC31] --- YALI0E16995g [SEC23] group (YALI0E16995g [SEC23], YALI0D23705g [SEC23], YALI0F05324g [SEC24], YALI0E14036g [SEC24]); YALI0C21824g [SAR1]
- YALI0A08646g [PREB] -> YALI0C21824g [SAR1]
- YALI0D09603g [ERO1LB] -> YALI0E03036g [PDIA1] group (YALI0E03036g [PDIA1], YALI0C12386g [PDIA6], YALI0F29381g [PDIA6], YALI0E02420g [EPS1])
- YALI0E26026g [BCAP31] --- YALI0E21912g [SEC61A] group (YALI0E21912g [SEC61A], YALI0D22594g [SEC61A], YALI0F08481g [SEC61B], YALI0D08635g [SEC61G])
- YALI0D05313g [UBXN1_4]/YALI0E14927g [NSFL1C] --- YALI0F12155g [VCP]
- YALI0E13233g [NPLOC4] --- YALI0F12155g [VCP]; YALI0E26235g [UFD1]

Genes:
- YALI0E21912g: YALI0E21912p [K10956]
- YALI0D22594g: YALI0D22594p [K10956]
- YALI0F08481g: YALI0F08481p [K09481]
- YALI0D08635g: YALI0D08635p [K07342]
- YALI0B17512g: YALI0B17512p [K12275]
- YALI0A17985g: YALI0A17985p [K09540]
- YALI0F14795g: YALI0F14795p [K12666]
- YALI0F30701g: YALI0F30701p [K12667]
- YALI0E08646g: YALI0E08646p [K12668]
- YALI0D11066g: YALI0D11066p [K12669]
- YALI0D06589g: YALI0D06589p [K12670]
- YALI0B16434g: YALI0B16434p [K07151; EC 2.4.99.18]
- YALI0F14927g: YALI0F14927p [K01228; EC 3.2.1.106]
- YALI0E32703g: YALI0E32703p [K14001]
- YALI0B08778g: YALI0B08778p [K09486]
- YALI0E13706g: YALI0E13706p [K09490; EC 5.6.1.10]
- YALI0E17303g: YALI0E17303p [K09523]
- YALI0E10263g: YALI0E10263p [K14002]
- YALI0B06600g: YALI0B06600p [K05546; EC 3.2.1.207]
- YALI0E26895g: YALI0E26895p [K08288]
- YALI0B13156g: YALI0B13156p [K08054]
- YALI0D20174g: YALI0D20174p [K01230; EC 3.2.1.113]
- YALI0D17424g: YALI0D17424p [K23741; EC 3.2.1.209]
- YALI0D01606g: YALI0D01606p [K10082]
- YALI0E06347g: YALI0E06347p [K10080]
- YALI0A08646g: YALI0A08646p [K14003]
- YALI0C21824g: YALI0C21824p [K07953; EC 3.6.5.-]
- YALI0F30151g: YALI0F30151p [K14004]
- YALI0E30635g: YALI0E30635p [K14005]
- YALI0E16995g: YALI0E16995p [K14006]
- YALI0D23705g: YALI0D23705p [K14006]
- YALI0F05324g: YALI0F05324p [K14007]
- YALI0E14036g: YALI0E14036p [K14007]
- YALI0C12661g: YALI0C12661p [K11718; EC 2.4.1.-]
- YALI0E03036g: YALI0E03036p [K09580; EC 5.3.4.1]
- YALI0C12386g: YALI0C12386p [K09584; EC 5.3.4.1]
- YALI0F29381g: YALI0F29381p [K09584; EC 5.3.4.1]
- YALI0E02420g: YALI0E02420p [K13996; EC 5.3.4.1]
- YALI0D09603g: YALI0D09603p [K10976; EC 1.8.4.-]
- YALI0E32131g: YALI0E32131p [K10088]
- YALI0E26026g: YALI0E26026p [K14009]
- YALI0F19250g: YALI0F19250p [K13989]
- YALI0F27225g: YALI0F27225p [K13989]
- YALI0D05313g: YALI0D05313p [K24348]
- YALI0E14927g: YALI0E14927p [K14012]
- YALI0F12155g: YALI0F12155p [K13525]
- YALI0E13233g: YALI0E13233p [K14015]
- YALI0E26235g: YALI0E26235p [K14016]
- YALI0F25289g: YALI0F25289p [K03283]
- YALI0E35046g: YALI0E35046p [K03283]
- YALI0D08184g: YALI0D08184p [K03283]
- YALI0D22352g: YALI0D22352p [K03283]
- YALI0A00132g: YALI0A00132p [K03283]
- YALI0F00880g: YALI0F00880p [K09503]
- YALI0D02937g: YALI0D02937p [K09503]
- YALI0D02002g: YALI0D02002p [K09518]
- YALI0C07953g: YALI0C07953p [K04079]
- YALI0E13255g: YALI0E13255p [K09485]
- YALI0F11121g: YALI0F11121p [K09562]
- YALI0E18546g: YALI0E18546p [K13993]
- YALI0C03443g: YALI0C03443p [K13993]
- YALI0C03465g: YALI0C03465p [K13993]
- YALI0D13046g: YALI0D13046p [K13719; EC 3.1.2.-]
- YALI0D11132g: YALI0D11132p [K14018]
- YALI0D16401g: YALI0D16401p [K10839]
- YALI0E02134g: YALI0E02134p [K04523]
- YALI0C23562g: YALI0C23562p [K01456; EC 3.5.1.52]
- YALI0D12452g: YALI0D12452p [K10597; EC 2.3.2.27]
- YALI0B01034g: YALI0B01034p [K03237]
- YALI0A14839g: YALI0A14839p [K08852; EC 2.7.11.1, 3.1.26.-]
- YALI0F19360g: YALI0F19360p [K10661; EC 2.3.2.27]
- YALI0E30173g: YALI0E30173p [K04554; EC 2.3.2.23]
- YALI0D11748g: YALI0D11748p [K04554; EC 2.3.2.23]
- YALI0B20911g: YALI0B20911p [K04555; EC 2.3.2.23]
- YALI0F19668g: YALI0F19668p [K14022]
- YALI0F02981g: YALI0F02981p [K10601; EC 2.3.2.27]
- YALI0E06743g: YALI0E06743p [K10601; EC 2.3.2.27]
- YALI0F01859g: YALI0F01859p [K14026]
- YALI0F16753g: YALI0F16753p [K09561; EC 2.3.2.27]
- YALI0D15312g: YALI0D15312p [K06689; EC 2.3.2.23]
- YALI0B17358g: YALI0B17358p [K03868; EC 2.3.2.32]
- YALI0D12518g: YALI0D12518p [K03347]
- YALI0A10879g: YALI0A10879p [K03094]
